Menaquinone biosynthesis in Flavobacterium bizetiae

Class: Quinol/quinone metabolism. Proteins placed by automatic annotation (unreviewed entries).

Sub-pathway: menaquinol from 1,4-dihydroxy-2-naphthoate
Step 1 of 2: 1,4-dihydroxy-2-naphthoate polyprenyltransferase (EC 2.5.1.74). Genes: menA (FLA105534_04476, A0A6J4GY36)
  an all-trans-polyprenyl diphosphate + 1,4-dihydroxy-2-naphthoate + H(+) = a 2-demethylmenaquinol + CO2 + diphosphate [RHEA:26478]
Step 2 of 2: demethylmenaquinone methyltransferase (EC 2.1.1.163). Genes: menG_2 (FLA105534_02269, A0A6J4GI97)
  a 2-demethylmenaquinol + S-adenosyl-L-methionine = a menaquinol + S-adenosyl-L-homocysteine + H(+) [RHEA:42640]

Not placed at a step:
Member: 2-succinyl-5-enolpyruvyl-6-hydroxy-3-cyclohexene-1-carboxylic-acid synthase (EC 2.2.1.9). Genes: menD (FLA105534_04776, A0A6J4GZF8)
  isochorismate + 2-oxoglutarate + H(+) = 5-enolpyruvoyl-6-hydroxy-2-succinyl-cyclohex-3-ene-1-carboxylate + CO2 [RHEA:25593]
Member: 1,4-dihydroxy-2-naphthoyl-CoA synthase (EC 4.1.3.36). Genes: menB_2 (FLA105534_04477, A0A6J4GV60)
  2-succinylbenzoyl-CoA + H(+) = 1,4-dihydroxy-2-naphthoyl-CoA + H2O [RHEA:26562]
